AGORA2 Eubacterium infirmum F0142, a genome-scale metabolic model of Eubacterium infirmum F0142: subsystems with one or two reactions

Tryptophan metabolism
1. Acetyl Coenzyme A C-Acetyltransferase (ACACT1r), EC 2.3.1.9
   2 Acetyl-CoA ⇌ Acetoacetyl-CoA + CoA  (cytosol)
   Genes: HMPREF0380_RS00060 or HMPREF0380_RS00060

Urea cycle
1. Acetylornithine deacetylase, reversible (ACODAr), EC 3.5.1.14, 3.5.1.16
   N(2)-acetyl-L-ornithine + H2O ⇌ Acetate + Ornithine  (cytosol)
   Genes: HMPREF0380_RS01080
2. L-Glutamate 5-Semialdehyde Dehydratase (Spontaneous) (G5SADs)
   L-Glutamate 5-semialdehyde → 1-Pyrroline-5-carboxylate + H2O + H+  (cytosol)

Biotin metabolism
1. biotin-carboxyl-carrier-protein:carbon-dioxide ligase (ADP-forming) (BTNCLi)
   Holocarboxylase (biotin covalent bound to Lys residue of apoC) + ATP + Bicarbonate → ADP + Carboxybiotin-carboxyl-carrier protein + H+ + phosphate  (cytosol)
   Genes: HMPREF0380_RS03955 and unknown gene and HMPREF0380_RS03950 and HMPREF0380_RS01840

Drug metabolism
1. Cytidine Deaminase (Gemcitabine) (DFDCYTDD)
   Gemcitabine + H2O + H+ → 2,2-Difluorodeoxyuridine + Ammonium  (cytosol)
   Genes: 883109.3.888.peg

Fructose and mannose metabolism
1. D-Fructose 1-Phosphate D-Glyceraldehyde-3-Phosphate-Lyase (FBA2), EC 4.1.2.13
   D-Fructose 1-phosphate ⇌ Dihydroxyacetone phosphate + D-Glyceraldehyde  (cytosol)
   Genes: HMPREF0380_RS02030
2. Phosphomannomutase (PMANM), EC 5.4.2.8
   D-Mannose 1-phosphate ⇌ D-Mannose 6-phosphate  (cytosol)
   Genes: HMPREF0380_RS05520 or HMPREF0380_RS01790

Nitrogen metabolism
1. Ferredoxin--nitrite reductase, irreversible (FDOXRi)
   6 Reduced ferredoxin + 4 H+ + 2 Nitrite → 6 Oxidized ferredoxin + 4 H2O + 2 Ammonium  (cytosol)

Galactose metabolism
1. UTP-Glucose-1-Phosphate Uridylyltransferase (GALU), EC 2.7.7.9
   D-Glucose 1-phosphate + H+ + UTP ⇌ Diphosphate + UDPglucose  (cytosol)

tRNA Charging
1. Glutamyl-tRNA synthetase (GLUTRS), EC 6.1.1.17
   ATP + L-glutamate + tRNA (Glu) → AMP + L-Glutamyl-tRNA(Glu) + Diphosphate  (cytosol)
   Genes: HMPREF0380_RS04580

Miscellaneous
1. Carboxylic Acid Dissociation (H2CO3D), EC 4.2.1.1
   CO2 + H2O ⇌ H+ + Bicarbonate  (cytosol)

Heme synthesis
1. Hydroxymethylbilane Synthase (HMBS), EC 2.5.1.61, 4.3.1.8
   H2O + 4 Porphobilinogen → Hydroxymethylbilane + 4 Ammonium  (cytosol)
   Genes: HMPREF0380_RS01245

Histidine metabolism
1. Imidazole Acetaldeyde Dehydrogenase (IMACTD), EC 1.2.1.3
   H2O + imidazole-4-acetaldehyde + NAD+ → 2 H+ + imidazol-4-ylacetate + NADH  (cytosol)
   Genes: HMPREF0380_RS03080

Inositol phosphate metabolism
1. inositol 2 dehydrogenase (INS2D), EC 1.1.1.18
   myo-inositol + NAD+ → 2-Inosose + H+ + NADH  (cytosol)
   Genes: HMPREF0380_RS03435

Squalene and cholesterol synthesis
1. Isopentenyl-Diphosphate D-Isomerase (IPDDI), EC 5.3.3.2
   Isopentenyl diphosphate ⇌ Dimethylallyl diphosphate  (cytosol)

Oxidative phosphorylation
1. Inorganic Diphosphatase (PPA), EC 3.6.1.1
   H2O + Diphosphate → H+ + 2 phosphate  (cytosol)

ROS detoxification
1. hydrogen peroxide reductase (thioredoxin) (THIORDXi), EC 1.11.1.7
   Hydrogen peroxide + Reduced thioredoxin → 2 H2O + Oxidized thioredoxin  (cytosol)
   Genes: HMPREF0380_RS04085

Others
1. Peptide-methionine thioredoxin-disulfide S-oxidoreductase (TRDOXOX)
   H2O + Peptide-L-methionine + Oxidized thioredoxin ⇌ Peptide-L-methionine (R)-S-oxide + Reduced thioredoxin  (cytosol)
   Genes: HMPREF0380_RS08000

Sulfur metabolism
1. Thioredoxin reductase (EC 1.8.1.9) (TRDRr)
   H+ + NADPH + Oxidized thioredoxin ⇌ NADP+ + Reduced thioredoxin  (cytosol)
   Genes: HMPREF0380_RS08345